ecModel (Yeast-Species-GEMs, ec_Lachancea_fermentati_GEM): Biosynthesis of secondary metabolites (part 1 of 5)
Organism: Lachancea fermentati
769 reactions and 264 genes.

- 4-(phosphonooxy)-L-threonine + H2O → 4-hydroxy-L-threonine + phosphate in the cytoplasm. 4-hydroxy-L-threonine synthase (EC 4.2.3.1), encoded by THR4 [A0A1G4M9G0_LACFM].
- 3-oxooctadecanoyl-CoA + CoA → acetyl-CoA + palmitoyl-CoA in the peroxisome. acetyl-CoA C-acyltransferase (palmitoyl-CoA) (EC 2.3.1.16), encoded by POT1 [A0A1G4ME44_LACFM].
- acetyl-CoA + H2O + oxaloacetate → citrate + CoA + H+ in the peroxisome. citrate synthase, peroxisomal (EC 2.3.3.16), encoded by CIT2 [YCR005C].
- acetyl-CoA + glyoxylate + H2O → (S)-malate + CoA + H+ in the peroxisome. malate synthase (EC 2.3.3.9), encoded by MLS1 [A0A1G4MEY8_LACFM].
- (S)-malate [peroxisome] + NAD [peroxisome] + 1.5432e-05 prot_A0A1G4MAC3 [cytoplasm] → H+ [peroxisome] + NADH [peroxisome] + oxaloacetate [peroxisome]. malate dehydrogenase, peroxisomal (No1), encoded by MDH3 [A0A1G4MAC3_LACFM].
- L-glutamate [peroxisome] + oxaloacetate [peroxisome] + 4.8393e-07 prot_A0A1G4MA93 [cytoplasm] → 2-oxoglutarate [peroxisome] + L-aspartate [peroxisome]. aspartate transaminase (reversible) (No1), encoded by AAT2 [A0A1G4MA93_LACFM].
- 2-oxoglutarate [peroxisome] + L-aspartate [peroxisome] + 8.6266e-07 prot_A0A1G4MA93 [cytoplasm] → L-glutamate [peroxisome] + oxaloacetate [peroxisome]. aspartate transaminase (No1), encoded by AAT2 [A0A1G4MA93_LACFM].
- 3-(4-hydroxyphenyl)pyruvate [peroxisome] + L-glutamate [peroxisome] + 4.1459e-07 prot_A0A1G4MA93 [cytoplasm] → 2-oxoglutarate [peroxisome] + L-tyrosine [peroxisome]. tyrosine transaminase (No1), encoded by AAT2 [A0A1G4MA93_LACFM].
- 2-oxoglutarate [peroxisome] + erythro-4-hydroxy-L-glutamic acid [peroxisome] + 8.6266e-07 prot_A0A1G4MA93 [cytoplasm] → 4-hydroxy-2-oxoglutarate [peroxisome] + L-glutamate [peroxisome]. L-erythro-4-hydroxyglutamate:2-oxoglutarate aminotransferase (No1), encoded by AAT2 [A0A1G4MA93_LACFM].
- H+ [peroxisome] + NADH [peroxisome] + oxaloacetate [peroxisome] + 3.2413e-08 prot_A0A1G4MAC3 [cytoplasm] → (S)-malate [peroxisome] + NAD [peroxisome]. malate dehydrogenase, peroxisomal (reversible) (No1), encoded by MDH3 [A0A1G4MAC3_LACFM].
- oxygen [peroxisome] + palmitoyl-CoA [peroxisome] + 8.547e-07 prot_A0A1G4MGK9 [cytoplasm] → hexadec-2-enoyl-CoA [peroxisome] + hydrogen peroxide [peroxisome]. acyl-CoA oxidase (hexadecanoyl-CoA) (No1), encoded by POX1 [A0A1G4MGK9_LACFM].
- 3-oxohexacosanoyl-CoA + CoA → acetyl-CoA + tetracosanoyl-CoA in the peroxisome. acetyl-CoA C-acyltransferase (tetracosanoyl-CoA) (EC 2.3.1.16), encoded by POT1 [A0A1G4ME44_LACFM].
- oxygen [peroxisome] + tetracosanoyl-CoA [peroxisome] + 8.547e-07 prot_A0A1G4MGK9 [cytoplasm] → hydrogen peroxide [peroxisome] + trans-tetracos-2-enoyl-CoA [peroxisome]. acyl-CoA oxidase (tetracosanoyl-CoA) (No1), encoded by POX1 [A0A1G4MGK9_LACFM].
- 3-oxopalmitoyl-CoA + CoA → acetyl-CoA + myristoyl-CoA in the peroxisome. acetyl-CoA C-acyltransferase (myristoyl-CoA) (EC 2.3.1.16), encoded by POT1 [A0A1G4ME44_LACFM].
- myristoyl-CoA [peroxisome] + oxygen [peroxisome] + 8.547e-07 prot_A0A1G4MGK9 [cytoplasm] → hydrogen peroxide [peroxisome] + trans-tetradec-2-enoyl-CoA [peroxisome]. acyl-CoA oxidase (tetradecanoyl-CoA) (No1), encoded by POX1 [A0A1G4MGK9_LACFM].
- 3-oxotetradecanoyl-CoA + CoA → acetyl-CoA + lauroyl-CoA in the peroxisome. acetyl-CoA C-acyltransferase (lauroyl-CoA) (EC 2.3.1.16), encoded by POT1 [A0A1G4ME44_LACFM].
- lauroyl-CoA [peroxisome] + oxygen [peroxisome] + 8.547e-07 prot_A0A1G4MGK9 [cytoplasm] → hydrogen peroxide [peroxisome] + trans-dodec-2-enoyl-CoA [peroxisome]. acyl-CoA oxidase (dodecanoyl-CoA) (No1), encoded by POX1 [A0A1G4MGK9_LACFM].
- 3-oxodecanoyl-CoA + CoA → acetyl-CoA + octanoyl-CoA in the peroxisome. acetyl-CoA C-acyltransferase (octanoyl-CoA) (EC 2.3.1.16), encoded by POT1 [A0A1G4ME44_LACFM].
- octanoyl-CoA [peroxisome] + oxygen [peroxisome] + 8.547e-07 prot_A0A1G4MGK9 [cytoplasm] → hydrogen peroxide [peroxisome] + trans-oct-2-enoyl-CoA [peroxisome]. acyl-CoA oxidase (octanoyl-CoA) (No1), encoded by POX1 [A0A1G4MGK9_LACFM].
- 3-oxolauroyl-CoA + CoA → acetyl-CoA + decanoyl-CoA in the peroxisome. acetyl-CoA C-acyltransferase (decanoyl-CoA) (EC 2.3.1.16), encoded by POT1 [A0A1G4ME44_LACFM].
- decanoyl-CoA [peroxisome] + oxygen [peroxisome] + 8.547e-07 prot_A0A1G4MGK9 [cytoplasm] → hydrogen peroxide [peroxisome] + trans-dec-2-enoyl-CoA [peroxisome]. acyl-CoA oxidase (decanoyl-CoA) (No1), encoded by POX1 [A0A1G4MGK9_LACFM].
- acetate + ATP + CoA → acetyl-CoA + AMP + diphosphate in the nucleus. acetyl-CoA synthetase nuclear (EC 6.2.1.1), encoded by ACS2 [YLR153C].
- AMP + H+ + H2O → ammonium + IMP in the cytoplasm. adenosine monophosphate deaminase (EC 3.5.4.6), encoded by AMD1 [A0A1G4MFY5_LACFM].
- H2O + IMP → phosphoribosyl-formamido-carboxamide in the cytoplasm. inosine monophosphate cyclohydrolase (reversible) (EC 2.1.2.3, 3.5.4.10), encoded by ADE16 [YLR028C] or ADE17 [A0A1G4MA55_LACFM].
- phosphoribosyl-formamido-carboxamide → H2O + IMP in the cytoplasm. inosine monophosphate cyclohydrolase (EC 2.1.2.3, 3.5.4.10), encoded by ADE16 [YLR028C] or ADE17 [A0A1G4MA55_LACFM].
- H2O + IMP + NAD + 0.00011292 prot_A0A1G4M6D9 → H+ + NADH + xanthosine-5-phosphate in the cytoplasm. IMP dehydrogenase (No1), no gene assigned.
- phosphoribosyl-formamido-carboxamide + THF → 10-formyl-THF + AICAR in the cytoplasm. phosphoribosylaminoimidazolecarboxamide formyltransferase (reversible) (EC 2.1.2.3, 3.5.4.10), encoded by ADE16 [YLR028C] or ADE17 [A0A1G4MA55_LACFM].
- 10-formyl-THF + 5-phospho-ribosyl-glycineamide → 5'-phosphoribosyl-N-formylglycineamide + H+ + THF in the cytoplasm. glycinamide ribotide transformylase (EC 2.1.2.2), encoded by ADE8 [A0A1G4MG11_LACFM].
- 5'-phosphoribosyl-N-formylglycineamide + ATP + H2O + L-glutamine → 5'-phosphoribosyl-N-formylglycineamidine + ADP + H+ + L-glutamate + phosphate in the cytoplasm. 5'-phosphoribosylformyl glycinamidine synthetase (EC 6.3.5.3), encoded by ADE6 [A0A1G4MD69_LACFM].
- 5'-phosphoribosyl-N-formylglycineamidine + ATP → 5'-phosphoribosyl-5-aminoimidazole + ADP + 2 H+ + phosphate in the cytoplasm. phopshoribosylaminoimidazole synthetase (EC 6.3.3.1, 6.3.4.13), encoded by ADE5,7 [A0A1G4MG92_LACFM].
- 5'-phosphoribosyl-5-aminoimidazole + ATP + CO2 + H2O + 6.9444e-06 prot_A0A1G4MEW3 → ADP + H+ + phosphate + phosphoribosyl-carboxy-aminoimidazole in the cytoplasm. phosphoribosylaminoimidazole-carboxylase (No1), encoded by ADE2 [A0A1G4MEW3_LACFM].
- ATP + L-aspartate + phosphoribosyl-carboxy-aminoimidazole → 5'-phosphoribosyl-4-(N-succinocarboxamide)-5-aminoimidazole + ADP + H+ + phosphate in the cytoplasm. phosphoribosyl amino imidazolesuccinocarbozamide synthetase (EC 6.3.2.6), encoded by ADE1 [A0A1G4M8T6_LACFM].
- 5'-phosphoribosyl-4-(N-succinocarboxamide)-5-aminoimidazole + 3.7037e-05 prot_A0A1G4M812 → AICAR + fumarate in the cytoplasm. adenylosuccinate lyase (AICAR) (No1), encoded by ADE13 [A0A1G4M812_LACFM].
- 10-formyl-THF + AICAR → phosphoribosyl-formamido-carboxamide + THF in the cytoplasm. phosphoribosylaminoimidazolecarboxamide formyltransferase (EC 2.1.2.3, 3.5.4.10), encoded by ADE16 [YLR028C] or ADE17 [A0A1G4MA55_LACFM].
- L-serine + THF → 5,10-methylenetetrahydrofolate + H2O + L-glycine in the cytoplasm. glycine hydroxymethyltransferase (EC 2.1.2.1), encoded by SHM2 [YLR058C].
- 5,10-methylenetetrahydrofolate + H2O + L-glycine → L-serine + THF in the cytoplasm. glycine hydroxymethyltransferase (reversible) (EC 2.1.2.1), encoded by SHM2 [YLR058C].
- L-serine → ammonium + pyruvate in the cytoplasm. L-serine deaminase (EC 4.3.1.17, 4.3.1.19), encoded by CHA1 [A0A1G4MIZ1_LACFM].
- H+ + pyruvate → acetaldehyde + CO2 in the cytoplasm. pyruvate decarboxylase (EC 4.1.1.-, 4.1.1.1, 4.1.1.43, 4.1.1.74), encoded by PDC6 [YGR087C] or PDC1 [YLR044C] or PDC5 [YLR134W].
- 2 acetaldehyde → (R)-acetoin in the cytoplasm. acetaldehyde condensation (EC 4.1.1.-, 4.1.1.1, 4.1.1.43, 4.1.1.74), encoded by PDC6 [YGR087C] or PDC1 [YLR044C] or PDC5 [YLR134W].
- acetaldehyde + H2O + NADP(+) → acetate + 2 H+ + NADPH in the cytoplasm. aldehyde dehydrogenase (acetaldehyde, NADP) (EC 1.2.1.4), encoded by ALD6 [YPL061W].
- acetate + ATP + CoA + 2.9551e-08 prot_A0A1G4MJU6 → acetyl-CoA + AMP + diphosphate in the cytoplasm. acetyl-CoA synthetase (No1), encoded by ACS1 [A0A1G4MJU6_LACFM].
- 3-methyl-2-oxobutanoate + acetyl-CoA + H2O → 2-isopropylmalate + CoA + H+ in the cytoplasm. 2-isopropylmalate synthase (EC 2.3.3.13), encoded by LEU4 [A0A1G4MEV8_LACFM] or LEU9 [YOR108W].
- 2-isopropylmalate + 2.9965e-05 prot_A0A1G4MB39 → 2-isopropylmaleic acid + H2O in the cytoplasm. 2-isopropylmalate hydratase (reversible) (No1), encoded by LEU1 [A0A1G4MB39_LACFM].
- 2-isopropylmaleic acid + H2O + 2.9965e-05 prot_A0A1G4MB39 → 2-isopropylmalate in the cytoplasm. 2-isopropylmalate hydratase (No1), encoded by LEU1 [A0A1G4MB39_LACFM].
- 2-isopropylmaleic acid + H2O + 2.9965e-05 prot_A0A1G4MB39 → (2R,3S)-3-isopropylmalate in the cytoplasm. 3-isopropylmalate dehydratase (reversible) (No1), encoded by LEU1 [A0A1G4MB39_LACFM].
- (2R,3S)-3-isopropylmalate + 2.9965e-05 prot_A0A1G4MB39 → 2-isopropylmaleic acid + H2O in the cytoplasm. 3-isopropylmalate dehydratase (No1), encoded by LEU1 [A0A1G4MB39_LACFM].
- (2R,3S)-3-isopropylmalate + NAD + 3.0694e-05 prot_A0A1G4MFQ2 → (2S)-2-isopropyl-3-oxosuccinate + H+ + NADH in the cytoplasm. 3-isopropylmalate dehydrogenase (No1), encoded by LEU2 [A0A1G4MFQ2_LACFM].
- (2S)-2-isopropyl-3-oxosuccinate + H+ → 4-methyl-2-oxopentanoate + CO2 in the cytoplasm. 2-oxo-4-methyl-3-carboxypentanoate decarboxylation (EC 2.6.1.42), encoded by BAT2 [YJR148W].
- 4-methyl-2-oxopentanoate + H+ → 3-methylbutanal + CO2 in the cytoplasm. 4-methyl-2-oxopentanoate decarboxylase (EC 4.1.1.-), encoded by THI3 [A0A1G4MFR8_LACFM].
- 3-methylbutanal + H+ + NADPH → isoamylol + NADP(+) in the cytoplasm. aldehyde dehydrogenase (isoamyl alcohol, NADP) (EC 1.1.1.2), encoded by ADH7 [A0A1G4MB31_LACFM] or ADH6 [YMR318C].
- H2O + indol-3-ylacetaldehyde + NADP(+) → 2 H+ + indole-3-acetate + NADPH in the cytoplasm. aldehyde dehydrogenase (indole-3-acetaldehyde, NADP) (EC 1.2.1.4), encoded by ALD6 [YPL061W].
- D-glucose 6-phosphate + NADP(+) → 6-O-phosphono-D-glucono-1,5-lactone + H+ + NADPH in the cytoplasm. glucose 6-phosphate dehydrogenase (EC 1.1.1.49), encoded by ZWF1 [A0A1G4MJ94_LACFM].
- 6-O-phosphono-D-glucono-1,5-lactone + H2O → 6-phospho-D-gluconate + H+ in the cytoplasm. 6-phosphogluconolactonase (EC 3.1.1.31), encoded by SOL4 [A0A1G4MJ23_LACFM] or SOL3 [YHR163W].
- 6-phospho-D-gluconate + NADP(+) + 3.8052e-06 prot_A0A1G4MJF1 → CO2 + D-ribulose 5-phosphate + NADPH in the cytoplasm. phosphogluconate dehydrogenase (No1), encoded by GND2 [A0A1G4MJF1_LACFM].
- D-ribulose 5-phosphate → ribose-5-phosphate in the cytoplasm. ribose-5-phosphate isomerase (EC 5.3.1.6), encoded by RKI1 [A0A1G4MDX5_LACFM].
- ATP + ribose-5-phosphate → AMP + H+ + PRPP in the cytoplasm. phosphoribosylpyrophosphate synthetase (EC 2.7.6.1), encoded by (PRS1 [A0A1G4MD77_LACFM] and PRS2 [YER099C]) or (PRS1 [A0A1G4MD77_LACFM] and PRS3 [A0A1G4MKX0_LACFM]) or (PRS1 [A0A1G4MD77_LACFM] and PRS4 [A0A1G4M7S6_LACFM]) or (PRS2 [YER099C] and PRS5 [A0A1G4MH87_LACFM]) or (PRS4 [A0A1G4M7S6_LACFM] and PRS5 [A0A1G4MH87_LACFM]).
- anthranilate + PRPP → diphosphate + N-(5-phospho-beta-D-ribosyl)anthranilate in the cytoplasm. anthranilate phosphoribosyltransferase (EC 2.4.2.18), encoded by TRP4 [A0A1G4MEU4_LACFM].
- N-(5-phospho-beta-D-ribosyl)anthranilate → 1-(2-carboxyphenylamino)-1-deoxy-D-ribulose 5-phosphate in the cytoplasm. phosphoribosylanthranilate isomerase (EC 5.3.1.24), encoded by TRP1 [A0A1G4M9W9_LACFM].
- 1-(2-carboxyphenylamino)-1-deoxy-D-ribulose 5-phosphate + H+ → 1-C-(indol-3-yl)glycerol 3-phosphate + CO2 + H2O in the cytoplasm. indole-3-glycerol-phosphate synthase (EC 4.1.1.48, 4.1.3.27), encoded by TRP3 [A0A1G4M741_LACFM].
- 1-C-(indol-3-yl)glycerol 3-phosphate + L-serine + 0.012456 prot_A0A1G4MB32 → glyceraldehyde 3-phosphate + H2O + L-tryptophan in the cytoplasm. tryptophan synthase (indoleglycerol phosphate) (No1), encoded by TRP5 [A0A1G4MB32_LACFM].
- glyceraldehyde 3-phosphate + NAD + phosphate + 9.5785e-06 prot_A0A1G4MA13 → 1,3-bisphospho-D-glycerate + H+ + NADH in the cytoplasm. glyceraldehyde-3-phosphate dehydrogenase (No1), no gene assigned.
- 1,3-bisphospho-D-glycerate + 5.2411e-07 prot_A0A1G4M6U4 → 2,3-bisphospho-D-glyceric acid + H+ in the cytoplasm. diphosphoglyceromutase (No1), encoded by GPM1 [A0A1G4M6U4_LACFM].
- 2,3-bisphospho-D-glyceric acid + H+ + 5.2411e-07 prot_A0A1G4M6U4 → 1,3-bisphospho-D-glycerate in the cytoplasm. diphosphoglyceromutase (reversible) (No1), encoded by GPM1 [A0A1G4M6U4_LACFM].
- 1,3-bisphospho-D-glycerate + ADP + 2.8842e-07 prot_A0A1G4MFW4 → 3-phosphonato-D-glycerate(3-) + ATP in the cytoplasm. phosphoglycerate kinase (No1), encoded by PGK1 [A0A1G4MFW4_LACFM].
- 3-phosphonato-D-glycerate(3-) → pmet_r_0893 in the cytoplasm. phosphoglycerate mutase (arm), encoded by YOR283W [A0A1G4MDH0_LACFM] or GPM1 [A0A1G4M6U4_LACFM].
- pmet_r_0893 + 5.2411e-07 prot_A0A1G4MDH0 → 2-phospho-D-glyceric acid in the cytoplasm. phosphoglycerate mutase (No1), encoded by YOR283W [A0A1G4MDH0_LACFM].
- 2-phospho-D-glyceric acid → H2O + phosphoenolpyruvate in the cytoplasm. enolase (EC 4.2.1.11), encoded by ERR2 [A0A1G4MJD1_LACFM] or ENO1 [YGR254W] or ENO2 [YHR174W] or ERR3 [YMR323W] or ERR1 [YOR393W].
- H2O + phosphoenolpyruvate → 2-phospho-D-glyceric acid in the cytoplasm. enolase (reversible) (EC 4.2.1.11), encoded by ERR2 [A0A1G4MJD1_LACFM] or ENO1 [YGR254W] or ENO2 [YHR174W] or ERR3 [YMR323W] or ERR1 [YOR393W].
- 2-phospho-D-glyceric acid → pmet_r_0893_REV in the cytoplasm. phosphoglycerate mutase (reversible) (arm), encoded by YOR283W [A0A1G4MDH0_LACFM] or GPM1 [A0A1G4M6U4_LACFM].
- 5.2411e-07 prot_A0A1G4MDH0 + pmet_r_0893_REV → 3-phosphonato-D-glycerate(3-) in the cytoplasm. phosphoglycerate mutase (reversible) (No1), encoded by YOR283W [A0A1G4MDH0_LACFM].
- 3-phosphonato-D-glycerate(3-) + ATP + 7.8468e-07 prot_A0A1G4MFW4 → 1,3-bisphospho-D-glycerate + ADP in the cytoplasm. phosphoglycerate kinase (reversible) (No1), encoded by PGK1 [A0A1G4MFW4_LACFM].
- 1,3-bisphospho-D-glycerate + H+ + NADH + 3.7742e-06 prot_A0A1G4MA13 → glyceraldehyde 3-phosphate + NAD + phosphate in the cytoplasm. glyceraldehyde-3-phosphate dehydrogenase (reversible) (No1), no gene assigned.
- glyceraldehyde 3-phosphate + sedoheptulose 7-phosphate + 2.1368e-05 prot_A0A1G4M852 → D-erythrose 4-phosphate + D-fructose 6-phosphate in the cytoplasm. transaldolase (No1), encoded by TAL1 [A0A1G4M852_LACFM].
- D-erythrose 4-phosphate + H2O + phosphoenolpyruvate + 2.2769e-06 prot_A0A1G4MD64 → 7-phospho-2-dehydro-3-deoxy-D-arabino-heptonic acid + phosphate in the cytoplasm. 3-deoxy-D-arabino-heptulosonate 7-phosphate synthetase (No1), encoded by ARO3 [A0A1G4MD64_LACFM].
- 7-phospho-2-dehydro-3-deoxy-D-arabino-heptonic acid + 8.9606e-07 prot_A0A1G4MK84 → 3-dehydroquinate + phosphate in the cytoplasm. 3-dehydroquinate synthase (No1), encoded by ARO1 [A0A1G4MK84_LACFM].
- 3-dehydroquinate + 8.9606e-07 prot_A0A1G4MK84 → 3-dehydroshikimate + H2O in the cytoplasm. 3-dehydroquinate dehydratase (No1), encoded by ARO1 [A0A1G4MK84_LACFM].
- 3-dehydroshikimate + H+ + NADPH + 2.898e-06 prot_A0A1G4MK84 → NADP(+) + shikimate in the cytoplasm. shikimate dehydrogenase (No1), encoded by ARO1 [A0A1G4MK84_LACFM].
- isocitrate + NADP(+) → 2-oxoglutarate + CO2 + NADPH in the cytoplasm. isocitrate dehydrogenase (NADP) (EC 1.1.1.42), encoded by IDP2 [YLR174W].
- 2-oxoglutarate + H+ + L-glutamine + NADH → 2 L-glutamate + NAD in the cytoplasm. glutamate synthase (NADH2) (EC 1.4.1.14), encoded by GLT1 [A0A1G4M7J5_LACFM].
- 2-oxoadipic acid + L-glutamate → 2-oxoglutarate + L-2-aminoadipate in the cytoplasm. 2-aminoadipate transaminase (EC 2.6.1.39, 2.6.1.57, 2.6.1.7), encoded by YER152C [A0A1G4MKC8_LACFM] or ARO8 [A0A1G4MG74_LACFM] or BNA3 [A0A1G4MF37_LACFM].
- 2-oxoglutarate + L-isoleucine → (S)-3-methyl-2-oxopentanoate + L-glutamate in the cytoplasm. isoleucine transaminase (EC 2.6.1.42), encoded by BAT2 [YJR148W].
- (S)-3-methyl-2-oxopentanoate + H+ → 2-methylbutanal + CO2 in the cytoplasm. 3-methyl-2-oxopentanoate decarboxylase (EC 4.1.1.-, 4.1.1.1, 4.1.1.43, 4.1.1.74), encoded by THI3 [A0A1G4MFR8_LACFM] or PDC6 [YGR087C] or PDC1 [YLR044C] or PDC5 [YLR134W].
- 2-methylbutanal + H+ + NADPH → 2-methylbutanol + NADP(+) in the cytoplasm. aldehyde dehydrogenase (2-methylbutanol, NADP) (EC 1.1.1.-, 1.1.1.2), encoded by ADH7 [A0A1G4MB31_LACFM] or YPR1 [YDR368W] or ADH6 [YMR318C].
- NADP(+) + prephenate + 1.0562e-05 prot_A0A1G4MIG0 → 3-(4-hydroxyphenyl)pyruvate + CO2 + NADPH in the cytoplasm. prephenate dehydrogenase (NADP) (No1), encoded by TYR1 [A0A1G4MIG0_LACFM].
- 3-(4-hydroxyphenyl)pyruvate + L-glutamate → 2-oxoglutarate + L-tyrosine in the cytoplasm. tyrosine transaminase (EC 2.6.1.39, 2.6.1.57), encoded by ARO8 [A0A1G4MG74_LACFM].
- 2-oxoglutarate + L-leucine → 4-methyl-2-oxopentanoate + L-glutamate in the cytoplasm. leucine transaminase (EC 2.6.1.42), encoded by BAT2 [YJR148W].
- 4-methyl-2-oxopentanoate + L-glutamate → 2-oxoglutarate + L-leucine in the cytoplasm. leucine transaminase (reversible) (EC 2.6.1.42), encoded by BAT2 [YJR148W].
- 2-oxoglutarate + L-phenylalanine → keto-phenylpyruvate + L-glutamate in the cytoplasm. phenylalanine transaminase (EC 2.6.1.39, 2.6.1.57), encoded by ARO8 [A0A1G4MG74_LACFM].
- keto-phenylpyruvate + L-tryptophan → indole-3-pyruvate + L-phenylalanine in the cytoplasm. tryptophan transaminase (EC 2.6.1.57, 2.6.1.7), encoded by ARO9 [A0A1G4MI54_LACFM].
- H+ + indole-3-pyruvate → CO2 + indol-3-ylacetaldehyde in the cytoplasm. indole-3-pyruvate decarboxylase (EC 4.1.1.-, 4.1.1.1, 4.1.1.43, 4.1.1.74), encoded by PDC6 [YGR087C] or PDC1 [YLR044C] or PDC5 [YLR134W].
- H+ + indol-3-ylacetaldehyde + NADH + 8.0515e-06 prot_A0A1G4M7H2 → NAD + tryptophol in the cytoplasm. aldehyde dehydrogenase (tryptophol, NAD) (No1), encoded by SFA1 [A0A1G4M7H2_LACFM].
- L-phenylalanine + pyruvate → keto-phenylpyruvate + L-alanine in the cytoplasm. phenylalanine transaminase (EC 2.6.1.57, 2.6.1.7), encoded by ARO9 [A0A1G4MI54_LACFM].
- keto-phenylpyruvate + L-glutamate → 2-oxoglutarate + L-phenylalanine in the cytoplasm. phenylalanine transaminase (reversible) (EC 2.6.1.39, 2.6.1.57), encoded by ARO8 [A0A1G4MG74_LACFM].
- 2-oxoglutarate + L-tryptophan → indole-3-pyruvate + L-glutamate in the cytoplasm. tryptophan transaminase (EC 2.6.1.39, 2.6.1.57), encoded by ARO8 [A0A1G4MG74_LACFM].
- ATP + L-glutamate + tRNA(Glu) → AMP + diphosphate + Glu-tRNA(Glu) in the cytoplasm. glutamyl-tRNA synthetase (EC 6.1.1.17), encoded by GUS1 [A0A1G4MGI7_LACFM].
- 3-(imidazol-4-yl)-2-oxopropyl dihydrogen phosphate + L-glutamate → 2-oxoglutarate + L-histidinol phosphate in the cytoplasm. histidinol-phosphate transaminase (EC 2.6.1.9), encoded by HIS5 [A0A1G4MDS7_LACFM].
- 2-oxoglutarate + L-valine → 3-methyl-2-oxobutanoate + L-glutamate in the cytoplasm. valine transaminase (EC 2.6.1.42), encoded by BAT2 [YJR148W].
- 3-methyl-2-oxobutanoate + H+ → CO2 + isobutyraldehyde in the cytoplasm. 3-methyl-2-oxobutanoate decarboxylase (EC 4.1.1.-, 4.1.1.1, 4.1.1.43, 4.1.1.74), encoded by PDC6 [YGR087C] or PDC1 [YLR044C] or PDC5 [YLR134W].
- H+ + isobutyraldehyde + NADPH → isobutanol + NADP(+) in the cytoplasm. aldehyde dehydrogenase (isobutyl alcohol, NADP) (EC 1.1.1.2), encoded by ADH7 [A0A1G4MB31_LACFM] or ADH6 [YMR318C].
- H+ + isobutyraldehyde + NADH + 8.0515e-06 prot_A0A1G4M7H2 → isobutanol + NAD in the cytoplasm. aldehyde dehydrogenase (isobutyl alcohol, NAD) (No1), encoded by SFA1 [A0A1G4M7H2_LACFM].
- 3-methyl-2-oxobutanoate + L-glutamate → 2-oxoglutarate + L-valine in the cytoplasm. valine transaminase (reversible) (EC 2.6.1.42), encoded by BAT2 [YJR148W].
- 2-oxoglutarate + L-2-aminoadipate → 2-oxoadipic acid + L-glutamate in the cytoplasm. 2-aminoadipate transaminase (reversible) (EC 2.6.1.39, 2.6.1.57, 2.6.1.7), encoded by YER152C [A0A1G4MKC8_LACFM] or ARO8 [A0A1G4MG74_LACFM] or BNA3 [A0A1G4MF37_LACFM].
- H+ + L-allysine + L-glutamate + NADPH → H2O + L-saccharopine + NADP(+) in the cytoplasm. saccharopine dehydrogenase (NADP, L-glutamate forming) (EC 1.5.1.10), encoded by LYS9 [A0A1G4M8X1_LACFM].
- H2O + L-saccharopine + NAD + 1.4775e-05 prot_A0A1G4MAH1 → 2-oxoglutarate + H+ + L-lysine + NADH in the cytoplasm. saccharopine dehydrogenase (NAD, L-lysine forming) (No1), encoded by LYS1 [A0A1G4MAH1_LACFM].
- 2-oxoglutarate + CO2 + NADPH → isocitrate + NADP(+) in the cytoplasm. isocitrate dehydrogenase (NADP) (reversible) (EC 1.1.1.42), encoded by IDP2 [YLR174W].
- isocitrate → glyoxylate + succinate in the cytoplasm. isocitrate lyase (EC 4.1.3.1, 4.1.3.30), encoded by ICL1 [A0A1G4M7S5_LACFM].
- glyoxylate + L-alanine → L-glycine + pyruvate in the cytoplasm. alanine glyoxylate aminotransferase (EC 2.6.1.44), encoded by AGX1 [A0A1G4M8B2_LACFM].
- 5-phosphoribosylamine + ATP + L-glycine → 5-phospho-ribosyl-glycineamide + ADP + H+ + phosphate in the cytoplasm. phosphoribosylglycinamidine synthetase (EC 6.3.3.1, 6.3.4.13), encoded by ADE5,7 [A0A1G4MG92_LACFM].
- acetaldehyde + H+ + pyruvate → (R)-acetoin + CO2 in the cytoplasm. pyruvate decarboxylase (acetoin-forming) (EC 4.1.1.-, 4.1.1.1, 4.1.1.43, 4.1.1.74), encoded by PDC6 [YGR087C] or PDC1 [YLR044C] or PDC5 [YLR134W].
- L-tyrosine + pyruvate → 3-(4-hydroxyphenyl)pyruvate + L-alanine in the cytoplasm. tyrosine transaminase (reversible) (EC 2.6.1.57, 2.6.1.7), encoded by ARO9 [A0A1G4MI54_LACFM].
- 3-(4-hydroxyphenyl)pyruvate + L-alanine → L-tyrosine + pyruvate in the cytoplasm. tyrosine transaminase (EC 2.6.1.57, 2.6.1.7), encoded by ARO9 [A0A1G4MI54_LACFM].
- 2-oxoglutarate + L-tyrosine → 3-(4-hydroxyphenyl)pyruvate + L-glutamate in the cytoplasm. tyrosine transaminase (reversible) (EC 2.6.1.39, 2.6.1.57), encoded by ARO8 [A0A1G4MG74_LACFM].
- (S)-3-methyl-2-oxopentanoate + L-glutamate → 2-oxoglutarate + L-isoleucine in the cytoplasm. isoleucine transaminase (reversible) (EC 2.6.1.42), encoded by BAT2 [YJR148W].
- 2-oxoglutarate + L-aspartate → pmet_r_0216 in the cytoplasm. aspartate transaminase (arm), encoded by AAT2 [A0A1G4MA93_LACFM] or AAT1 [A0A1G4MEY4_LACFM].
- pmet_r_0216 + 8.6266e-07 prot_A0A1G4MA93 → L-glutamate + oxaloacetate in the cytoplasm. aspartate transaminase (No1), encoded by AAT2 [A0A1G4MA93_LACFM].
- H+ + L-glutamate + 4.6874e-06 prot_A0A1G4MIR8 → CO2 + gamma-aminobutyrate in the cytoplasm. glutamate decarboxylase (No1), encoded by GAD1 [A0A1G4MIR8_LACFM].
- L-glutamate + oxaloacetate → pmet_r_0216_REV in the cytoplasm. aspartate transaminase (reversible) (arm), encoded by AAT2 [A0A1G4MA93_LACFM] or AAT1 [A0A1G4MEY4_LACFM].
- 4.8393e-07 prot_A0A1G4MA93 + pmet_r_0216_REV → 2-oxoglutarate + L-aspartate in the cytoplasm. aspartate transaminase (reversible) (No1), encoded by AAT2 [A0A1G4MA93_LACFM].
- 2-oxoglutarate + erythro-4-hydroxy-L-glutamic acid + 8.6266e-07 prot_A0A1G4MA93 → 4-hydroxy-2-oxoglutarate + L-glutamate in the cytoplasm. L-erythro-4-hydroxyglutamate:2-oxoglutarate aminotransferase (No1), encoded by AAT2 [A0A1G4MA93_LACFM].
- 2-oxoglutarate + ornithine + 2.8534e-06 prot_A0A1G4M752 → L-glutamate + L-glutamic 5-semialdehyde in the cytoplasm. ornithine transaminase (No1), encoded by CAR2 [A0A1G4M752_LACFM].
- ATP + L-aspartate + L-citrulline → (N(omega)-L-arginino)succinic acid + AMP + diphosphate + H+ in the cytoplasm. argininosuccinate synthase (EC 6.3.4.5), encoded by ARG1 [A0A1G4MHB8_LACFM].
- (N(omega)-L-arginino)succinic acid → fumarate + L-arginine in the cytoplasm. argininosuccinate lyase (EC 4.3.2.1), encoded by ARG4 [YHR018C].
- fumarate + H2O → (S)-malate in the cytoplasm. fumarase, cytoplasmic (EC 4.2.1.2), encoded by FUM1 [A0A1G4MC71_LACFM].
- (S)-malate → fumarate + H2O in the cytoplasm. fumarase, cytoplasmic (reversible) (EC 4.2.1.2), encoded by FUM1 [A0A1G4MC71_LACFM].
- fumarate + L-arginine → (N(omega)-L-arginino)succinic acid in the cytoplasm. argininosuccinate lyase (reversible) (EC 4.3.2.1), encoded by ARG4 [YHR018C].
- (N(omega)-L-arginino)succinic acid + AMP + diphosphate + H+ → ATP + L-aspartate + L-citrulline in the cytoplasm. argininosuccinate synthase (reversible) (EC 6.3.4.5), encoded by ARG1 [A0A1G4MHB8_LACFM].
- ATP + H2O + L-aspartate + L-glutamine → AMP + diphosphate + H+ + L-asparagine + L-glutamate in the cytoplasm. asparagine synthase (glutamine-hydrolysing) (EC 6.3.5.4), encoded by ASN2 [YGR124W] or ASN1 [A0A1G4MET0_LACFM].
- H2O + L-asparagine → ammonium + L-aspartate in the cytoplasm. L-asparaginase (EC 3.5.1.1), encoded by ASP1 [A0A1G4M6P4_LACFM].
- ATP + L-aspartate + 1.2237e-06 prot_A0A1G4M847 → 4-phospho-L-aspartate + ADP in the cytoplasm. aspartate kinase (No1), encoded by HOM3 [A0A1G4M847_LACFM].
- 4-phospho-L-aspartate + H+ + NADPH → L-aspartate 4-semialdehyde + NADP(+) + phosphate in the cytoplasm. aspartate-semialdehyde dehydrogenase (EC 1.2.1.11), encoded by HOM2 [A0A1G4MJW9_LACFM].
- H+ + L-aspartate 4-semialdehyde + NADH → L-homoserine + NAD in the cytoplasm. homoserine dehydrogenase (NADH) (EC 1.1.1.3), encoded by HOM6 [A0A1G4M699_LACFM].
- ATP + L-homoserine → ADP + H+ + O-phospho-L-homoserine in the cytoplasm. homoserine kinase (EC 2.7.1.39), encoded by THR1 [A0A1G4M6P7_LACFM].
- H2O + O-phospho-L-homoserine → L-threonine + phosphate in the cytoplasm. threonine synthase (EC 4.2.3.1), encoded by THR4 [A0A1G4M9G0_LACFM].
- L-threonine → 2-oxobutanoate + ammonium in the cytoplasm. L-threonine deaminase (EC 4.3.1.17, 4.3.1.19), encoded by CHA1 [A0A1G4MIZ1_LACFM].
- L-threonine → acetaldehyde + L-glycine in the cytoplasm. threonine aldolase (EC 4.1.2.48), encoded by GLY1 [A0A1G4MAM1_LACFM].
- acetaldehyde + H+ + NADH → ethanol + NAD in the cytoplasm. alcohol dehydrogenase, (acetaldehyde to ethanol) (EC 1.1.1.1), encoded by ADH5 [YBR145W] or ADH1 [YOL086C].
- ethanol + NAD → acetaldehyde + H+ + NADH in the cytoplasm. alcohol dehydrogenase (ethanol to acetaldehyde) (EC 1.1.1.1), encoded by ADH2 [YMR303C].
- acetaldehyde + H2O + NAD → acetate + H+ + NADH in the cytoplasm. acetaldehyde dehydrogenase (EC 1.2.1.3), encoded by HFD1 [A0A1G4M9Y4_LACFM] or ALD2 [A0A1G4MDK2_LACFM] or ALD5 [A0A1G4MC91_LACFM] or ALD4 [YOR374W].
- H+ + L-aspartate 4-semialdehyde + NADPH → L-homoserine + NADP(+) in the cytoplasm. homoserine dehydrogenase (NADP) (EC 1.1.1.3), encoded by HOM6 [A0A1G4M699_LACFM].
- AMP + fumarate + 9.5785e-05 prot_A0A1G4M812 → adenylo-succinate in the cytoplasm. adenylosuccinate lyase (reversible) (No1), encoded by ADE13 [A0A1G4M812_LACFM].
- adenylo-succinate + 3.7037e-05 prot_A0A1G4M812 → AMP + fumarate in the cytoplasm. adenylosuccinate lyase (No1), encoded by ADE13 [A0A1G4M812_LACFM].
- H2O + L-arginine + 0.0010288 prot_A0A1G4M6J0 → ornithine + urea in the cytoplasm. arginase (No1), encoded by CAR1 [A0A1G4M6J0_LACFM].
- carbamoyl phosphate + ornithine → H+ + L-citrulline + phosphate in the cytoplasm. ornithine carbamoyltransferase (EC 2.1.3.3), encoded by ARG3 [A0A1G4MKQ8_LACFM].
- H+ + ornithine → CO2 + putrescine in the cytoplasm. ornithine decarboxylase (EC 4.1.1.17), encoded by SPE1 [A0A1G4MDF2_LACFM].
- 4.8393e-07 prot_A0A1G4MEY4 + pmet_r_0216_REV → 2-oxoglutarate + L-aspartate in the cytoplasm. aspartate transaminase (reversible) (No2), encoded by AAT1 [A0A1G4MEY4_LACFM].
- ATP + oxaloacetate → ADP + CO2 + phosphoenolpyruvate in the cytoplasm. phosphoenolpyruvate carboxykinase (EC 4.1.1.49), encoded by PCK1 [A0A1G4ME49_LACFM].
- 3-phosphoshikimic acid + phosphoenolpyruvate + 8.2672e-06 prot_A0A1G4MK84 → 5-O-(1-carboxyvinyl)-3-phosphoshikimic acid + phosphate in the cytoplasm. 3-phosphoshikimate 1-carboxyvinyltransferase (No1), encoded by ARO1 [A0A1G4MK84_LACFM].
- 5-O-(1-carboxyvinyl)-3-phosphoshikimic acid + 0.00031928 prot_A0A1G4MDL7 → chorismate + phosphate in the cytoplasm. chorismate synthase (No1), encoded by ARO2 [A0A1G4MDL7_LACFM].
- chorismate + L-glutamine → anthranilate + H+ + L-glutamate + pyruvate in the cytoplasm. anthranilate synthase (EC 4.1.3.27), encoded by TRP2 [A0A1G4M7K5_LACFM] and TRP3 [A0A1G4M741_LACFM].
- chorismate + 7.6947e-07 prot_A0A1G4MBR5 → prephenate in the cytoplasm. chorismate mutase (No1), encoded by ARO7 [A0A1G4MBR5_LACFM].
- H+ + prephenate → CO2 + H2O + keto-phenylpyruvate in the cytoplasm. prephenate dehydratase (EC 4.2.1.51), encoded by PHA2 [A0A1G4MIW9_LACFM].
- keto-phenylpyruvate + L-alanine → L-phenylalanine + pyruvate in the cytoplasm. phenylalanine transaminase (reversible) (EC 2.6.1.57, 2.6.1.7), encoded by ARO9 [A0A1G4MI54_LACFM].
- ADP + H+ + phosphoenolpyruvate + 1.1973e-06 prot_A0A1G4MCB7 → ATP + pyruvate in the cytoplasm. pyruvate kinase (No1), encoded by PYK2 [A0A1G4MCB7_LACFM].
- pmet_r_0216 + 8.6266e-07 prot_A0A1G4MEY4 → L-glutamate + oxaloacetate in the cytoplasm. aspartate transaminase (No2), encoded by AAT1 [A0A1G4MEY4_LACFM].
- acetyl-CoA + glyoxylate + H2O → (S)-malate + CoA + H+ in the cytoplasm. malate synthase (EC 2.3.3.9), encoded by DAL7 [YIR031C] or MLS1 [A0A1G4MEY8_LACFM].
- isocitrate → cis-aconitate + H2O in the cytoplasm. cis-aconitate(3-) to isocitrate (reversible) (EC 4.2.1.3), encoded by ACO1 [YLR304C].
- cis-aconitate + H2O → isocitrate in the cytoplasm. cis-aconitate(3-) to isocitrate (EC 4.2.1.3), encoded by ACO1 [YLR304C].
- cis-aconitate + H2O → citrate in the cytoplasm. citrate to cis-aconitate(3-), cytoplasmic (reversible) (EC 4.2.1.3), encoded by ACO1 [YLR304C].
- citrate → cis-aconitate + H2O in the cytoplasm. citrate to cis-aconitate(3-), cytoplasmic (EC 4.2.1.3), encoded by ACO1 [YLR304C].
- H2O + L-histidinol phosphate + 1.298e-07 prot_A0A1G4MFC2 → L-histidinol + phosphate in the cytoplasm. histidinol-phosphatase (No1), encoded by HIS2 [A0A1G4MFC2_LACFM].
- H2O + L-histidinol + 2 NAD + 7.9365e-06 prot_A0A1G4MGL5 → 3 H+ + L-histidine + 2 NADH in the cytoplasm. histidinol dehydrogenase (No1), encoded by HIS4 [A0A1G4MGL5_LACFM].
- 2-methylbutanal + H+ + NADH + 8.0515e-06 prot_A0A1G4M7H2 → 2-methylbutanol + NAD in the cytoplasm. aldehyde dehydrogenase (2-methylbutanol, NAD) (No1), encoded by SFA1 [A0A1G4M7H2_LACFM].
- ATP + shikimate + 4.6296e-06 prot_A0A1G4MK84 → 3-phosphoshikimic acid + ADP + H+ in the cytoplasm. shikimate kinase (No1), encoded by ARO1 [A0A1G4MK84_LACFM].
- D-erythrose 4-phosphate + D-xylulose 5-phosphate + 2.851e-06 prot_A0A1G4MBK6 → D-fructose 6-phosphate + glyceraldehyde 3-phosphate in the cytoplasm. transketolase 2 (No1), encoded by TKL2 [A0A1G4MBK6_LACFM].
- ATP + D-fructose 6-phosphate + 7.7809e-07 prot_A0A1G4M956 → ADP + D-fructose 1,6-bisphosphate + H+ in the cytoplasm. phosphofructokinase (No1), encoded by PFK1 [A0A1G4M956_LACFM].
- D-fructose 1,6-bisphosphate + H2O → D-fructose 6-phosphate + phosphate in the cytoplasm. fructose-bisphosphatase (EC 3.1.3.11), encoded by FBP1 [A0A1G4MD88_LACFM].
- D-fructose 6-phosphate + 4.2735e-07 prot_A0A1G4MIB5 → D-glucose 6-phosphate in the cytoplasm. glucose-6-phosphate isomerase (reversible) (No1), encoded by PGI1 [A0A1G4MIB5_LACFM].
- D-glucose 6-phosphate + 2.7778e-07 prot_A0A1G4MIB5 → D-fructose 6-phosphate in the cytoplasm. glucose-6-phosphate isomerase (No1), encoded by PGI1 [A0A1G4MIB5_LACFM].
- D-fructose 6-phosphate + 1.9701e-06 prot_A0A1G4MHU5 → D-mannose 6-phosphate in the cytoplasm. mannose-6-phosphate isomerase (reversible) (No1), encoded by PMI40 [A0A1G4MHU5_LACFM].
- D-mannose 6-phosphate + 1.3889e-05 prot_A0A1G4MHU5 → D-fructose 6-phosphate in the cytoplasm. mannose-6-phosphate isomerase (No1), encoded by PMI40 [A0A1G4MHU5_LACFM].
- D-erythrose 4-phosphate + D-fructose 6-phosphate + 1.213e-05 prot_A0A1G4M852 → glyceraldehyde 3-phosphate + sedoheptulose 7-phosphate in the cytoplasm. transaldolase (reversible) (No1), encoded by TAL1 [A0A1G4M852_LACFM].
- dihydroxyacetone phosphate + glyceraldehyde 3-phosphate + 0.13889 prot_A0A1G4MFG0 → D-fructose 1,6-bisphosphate in the cytoplasm. fructose-bisphosphate aldolase (reversible) (No1), encoded by FBA1 [A0A1G4MFG0_LACFM].
- D-fructose 1,6-bisphosphate + 6.0386e-06 prot_A0A1G4MFG0 → dihydroxyacetone phosphate + glyceraldehyde 3-phosphate in the cytoplasm. fructose-bisphosphate aldolase (No1), encoded by FBA1 [A0A1G4MFG0_LACFM].
- dihydroxyacetone phosphate + H+ + NADH + 7.1225e-07 prot_A0A1G4MHJ2 → glycerol 3-phosphate + NAD in the cytoplasm. glycerol-3-phosphate dehydrogenase (NAD) (No1), encoded by GPD2 [A0A1G4MHJ2_LACFM].
- dihydroxyacetone phosphate + 5.5556e-07 prot_A0A1G4MCS9 → glyceraldehyde 3-phosphate in the cytoplasm. triose-phosphate isomerase (No1), encoded by TPI1 [A0A1G4MCS9_LACFM].
- glyceraldehyde 3-phosphate + sedoheptulose 7-phosphate + 2.851e-06 prot_A0A1G4MBK6 → D-xylulose 5-phosphate + ribose-5-phosphate in the cytoplasm. transketolase 1 (reversible) (No1), encoded by TKL2 [A0A1G4MBK6_LACFM].
- D-xylulose 5-phosphate + ribose-5-phosphate + 2.851e-06 prot_A0A1G4MBK6 → glyceraldehyde 3-phosphate + sedoheptulose 7-phosphate in the cytoplasm. transketolase 1 (No1), encoded by TKL2 [A0A1G4MBK6_LACFM].
- D-fructose 6-phosphate + glyceraldehyde 3-phosphate + 2.851e-06 prot_A0A1G4MBK6 → D-erythrose 4-phosphate + D-xylulose 5-phosphate in the cytoplasm. transketolase 2 (reversible) (No1), encoded by TKL2 [A0A1G4MBK6_LACFM].
- D-erythrose 4-phosphate + dihydroxyacetone phosphate + 0.13889 prot_A0A1G4MFG0 → sedoheptulose 1,7-bisphosphate in the cytoplasm. sedoheptulose 1,7-bisphosphate D-glyceraldehyde-3-phosphate-lyase (reversible) (No1), encoded by FBA1 [A0A1G4MFG0_LACFM].
- sedoheptulose 1,7-bisphosphate → phosphate + sedoheptulose 7-phosphate in the cytoplasm. sedoheptulose bisphosphatase (EC 3.1.3.37), encoded by SHB17 [A0A1G4MHC8_LACFM].
- ATP + sedoheptulose 7-phosphate + 7.7809e-07 prot_A0A1G4M956 → ADP + H+ + sedoheptulose 1,7-bisphosphate in the cytoplasm. phosphofructokinase (s7p) (No1), encoded by PFK1 [A0A1G4M956_LACFM].
- sedoheptulose 1,7-bisphosphate + 0.092593 prot_A0A1G4MFG0 → D-erythrose 4-phosphate + dihydroxyacetone phosphate in the cytoplasm. sedoheptulose 1,7-bisphosphate D-glyceraldehyde-3-phosphate-lyase (No1), encoded by FBA1 [A0A1G4MFG0_LACFM].
- D-glyceraldehyde + dihydroxyacetone phosphate + 0.13889 prot_A0A1G4MFG0 → D-fructose 1-phosphate in the cytoplasm. D-fructose 1-phosphate D-glyceraldehyde-3-phosphate-lyase (reversible) (No1), encoded by FBA1 [A0A1G4MFG0_LACFM].
- D-fructose 1-phosphate + 4.5687e-05 prot_A0A1G4MFG0 → D-glyceraldehyde + dihydroxyacetone phosphate in the cytoplasm. D-fructose 1-phosphate D-glyceraldehyde-3-phosphate-lyase (No1), encoded by FBA1 [A0A1G4MFG0_LACFM].
- D-xylulose 5-phosphate + 2.1368e-07 prot_A0A1G4MHJ5 → D-ribulose 5-phosphate in the cytoplasm. ribulose 5-phosphate 3-epimerase (reversible) (No1), encoded by RPE1 [A0A1G4MHJ5_LACFM].
- D-ribulose 5-phosphate + 3.9683e-05 prot_A0A1G4MCG5 → 2-hydroxy-3-oxobutyl phosphate + formate + H+ in the cytoplasm. 3,4-dihydroxy-2-butanone-4-phosphate synthase (No1), encoded by RIB3 [A0A1G4MCG5_LACFM].
- 2-hydroxy-3-oxobutyl phosphate + 5-amino-6-(D-ribitylamino)uracil + 0.003655 prot_A0A1G4MJ98 → 6,7-dimethyl-8-(1-D-ribityl)lumazine + 2 H2O + phosphate in the cytoplasm. riboflavin synthase (No1), encoded by RIB4 [A0A1G4MJ98_LACFM].
- 2 6,7-dimethyl-8-(1-D-ribityl)lumazine → 5-amino-6-(D-ribitylamino)uracil + riboflavin in the cytoplasm. riboflavin synthase (EC 2.5.1.9), encoded by RIB5 [A0A1G4MB72_LACFM].
- D-ribulose 5-phosphate + 2.1368e-07 prot_A0A1G4MHJ5 → D-xylulose 5-phosphate in the cytoplasm. ribulose 5-phosphate 3-epimerase (No1), encoded by RPE1 [A0A1G4MHJ5_LACFM].
- glyceraldehyde 3-phosphate + 1.6633e-08 prot_A0A1G4MCS9 → dihydroxyacetone phosphate in the cytoplasm. triose-phosphate isomerase (reversible) (No1), encoded by TPI1 [A0A1G4MCS9_LACFM].
- ribose-5-phosphate → D-ribulose 5-phosphate in the cytoplasm. ribose-5-phosphate isomerase (reversible) (EC 5.3.1.6), encoded by RKI1 [A0A1G4MDX5_LACFM].
- ribose-5-phosphate → pmet_r_0907_REV in the cytoplasm. phosphopentomutase (reversible) (arm), encoded by PGM1 [A0A1G4ML24_LACFM] or PGM2 [YMR105C] or PRM15 [A0A1G4MHQ5_LACFM].
- 1.7361 prot_A0A1G4ML24 + pmet_r_0907_REV → alpha-D-ribose 1-phosphate(2-) in the cytoplasm. phosphopentomutase (reversible) (No1), encoded by PGM1 [A0A1G4ML24_LACFM].
- alpha-D-ribose 1-phosphate(2-) → pmet_r_0907 in the cytoplasm. phosphopentomutase (arm), encoded by PGM1 [A0A1G4ML24_LACFM] or PGM2 [YMR105C] or PRM15 [A0A1G4MHQ5_LACFM].
- 1.7361 prot_A0A1G4ML24 + pmet_r_0907 → ribose-5-phosphate in the cytoplasm. phosphopentomutase (No1), encoded by PGM1 [A0A1G4ML24_LACFM].
- pmet_r_0907 + 1.7361 prot_A0A1G4MHQ5 → ribose-5-phosphate in the cytoplasm. phosphopentomutase (No2), encoded by PRM15 [A0A1G4MHQ5_LACFM].
- alpha-D-ribose 1-phosphate(2-) + guanine + 1.7581e-06 prot_A0A1G4M7T2 → guanosine + phosphate in the cytoplasm. guanosine phosphorylase (reversible) (No1), encoded by PNP1 [A0A1G4M7T2_LACFM].
- guanosine + phosphate + 4.7081e-06 prot_A0A1G4M7T2 → alpha-D-ribose 1-phosphate(2-) + guanine in the cytoplasm. guanosine phosphorylase (No1), encoded by PNP1 [A0A1G4M7T2_LACFM].
- alpha-D-ribose 1-phosphate(2-) + hypoxanthine + 2.1872e-06 prot_A0A1G4M7T2 → inosine + phosphate in the cytoplasm. inosine phosphorylase (reversible) (No1), encoded by PNP1 [A0A1G4M7T2_LACFM].
- inosine + phosphate + 2.3343e-06 prot_A0A1G4M7T2 → alpha-D-ribose 1-phosphate(2-) + hypoxanthine in the cytoplasm. inosine phosphorylase (No1), encoded by PNP1 [A0A1G4M7T2_LACFM].